Organism: Larimichthys crocea. Proteins placed by automatic annotation (unreviewed entries).

Member: diphthine--ammonia ligase (EC 6.3.1.14). Genes: D5F01_LYC11835 (A0A6G0IFK6)
  diphthine-[translation elongation factor 2] + NH4(+) + ATP = diphthamide-[translation elongation factor 2] + AMP + diphosphate + H(+) [RHEA:19753]
Member: 2-(3-amino-3-carboxypropyl)histidine synthase (EC 2.5.1.108). Genes: D5F01_LYC06086 (A0A6G0IUP1)
  L-histidyl-[translation elongation factor 2] + S-adenosyl-L-methionine = 2-[(3S)-amino-3-carboxypropyl]-L-histidyl-[translation elongation factor 2] + S-methyl-5'-thioadenosine + H(+) [RHEA:36783]
Other members. Genes: D5F01_LYC22196 (A0A6G0HLD5)

Pathway: peptidyl-diphthamide biosynthesis (protein modification) in Larimichthys crocea.
